# Ppara
Organism: Mus musculus (translated from human by orthology)
Modification: phosphorylation
Evidence: text mining, prediction, high-throughput screens or automatic expansion of pathway diagrams; not curated as such by hand; the effect may be indirect
Protein name: Peroxisome proliferator-activated receptor alpha

Proteins and sites reported downstream:
1. Nos3: Ser1176 [REACH; PMID 23988642, 27069466]
2. Vim: Ser83 [REACH; PMID 25291543, 29107103]